Carbohydrate-active enzymes of one genome, by CAZy family (locus or protein name [GenBank protein]).
Glycoside Hydrolases (GH) in 24 proteins; GlycosylTransferases (GT) in 36 proteins; Carbohydrate Esterases (CE) in 12 proteins; Carbohydrate-Binding Modules (CBM) in 5 proteins

GH3 (2): IU16_21020 [AIH65894.1]; IU16_21290 [AIH65933.1]
GH5 (1): IU16_02805 [AIH63110.1]
GH12 (1): IU16_13850 (fragment) [AIH64806.1]
GH13 (3): IU16_04270 [AIH63343.1]; IU16_20700 [AIH65839.1]; IU16_10540 [AIH64298.1]
GH15 (1): IU16_10165 [AIH64235.1]
GH16 (1): IU16_21780 [AIH66001.1]
GH38 (1): IU16_16370 (fragment) [AIH65203.1]
GH57 (1): IU16_03160 [AIH63167.1]
GH65 (1): IU16_07955 [AIH63902.1]
GH77 (1): IU16_06695 [AIH63711.1]
GH92 (1): IU16_01365 [AIH62882.1]
GH183 (2): IU16_06580 [AIH63692.1]; IU16_18795 [AIH65546.1]
GHnc (6): IU16_10085 [AIH64223.1]; IU16_10430 [AIH64278.1]; IU16_19855 [AIH65700.1]; IU16_07215 [AIH63791.1]; IU16_14240 [AIH64869.1]; IU16_10850 [AIH64342.1]
GT1 (4): IU16_13230 [AIH64712.1]; IU16_05385 [AIH63520.1]; IU16_05375 [AIH63519.1]; IU16_13245 [AIH64714.1]
GT2 (12): IU16_05335 [AIH63511.1]; IU16_18375 [AIH65483.1]; IU16_16105 [AIH65163.1]; IU16_05325 [AIH63509.1]; IU16_13220 [AIH64710.1]; IU16_05355 [AIH63515.1]; IU16_01845 [AIH62958.1]; IU16_08240 [AIH66030.1]; IU16_05345 [AIH63513.1]; IU16_05240 [AIH63494.1]; IU16_19365 [AIH65631.1]; IU16_19255 [AIH65613.1]
GT4 (7): IU16_03155 [AIH63166.1]; IU16_11310 [AIH64411.1]; IU16_03645 [AIH63246.1]; IU16_01210 [AIH62856.1]; IU16_21215 [AIH65922.1]; IU16_09000 [AIH64056.1]; IU16_00830 [AIH62794.1]
GT20 (1): IU16_17640 [AIH65371.1]
GT28 (1): IU16_08820 [AIH64029.1]
GT39 (1): IU16_14345 [AIH64884.1]
GT51 (1): IU16_18655 [AIH65522.1]
GT53 (2): IU16_19290 [AIH65619.1]; IU16_19295 [AIH65620.1]
GT81 (1): IU16_03625 [AIH63242.1]
GT83 (1): IU16_05895 [AIH63596.1]
GT87 (2): IU16_03385 (PimE) [AIH63202.1]; IU16_08965 [AIH64049.1]
GT89 (1): IU16_19350 [AIH65628.1]
GT119 (1): IU16_20130 [AIH65744.1]
GTnc (1): IU16_11660 [AIH64462.1]
CE1 (4): IU16_19340 [AIH65626.1]; IU16_07225 [AIH63793.1]; IU16_14705 (fragment) [AIH64934.1]; IU16_19345 [AIH65627.1]
CE4 (1): IU16_13810 [AIH64802.1]
CE5 (4): IU16_07825 [AIH63881.1]; IU16_09580 [AIH64144.1]; IU16_17455 [AIH65338.1]; IU16_17450 [AIH65337.1]
CE9 (1): IU16_16650 [AIH65243.1]
CE14 (2): IU16_03450 [AIH63214.1]; IU16_13905 [AIH64813.1]
CBM2 (1): IU16_07845 [AIH63884.1]
CBM13 (1): IU16_04775 [AIH63426.1]
CBM48+GH13 (2): IU16_04265 [AIH63342.1]; IU16_05575 [AIH63549.1]
CBM50 (1): IU16_04040 (fragment) [AIH63307.1]

This is Mycobacterium tuberculosis 0A117DS.